MapMan bin: RNA biosynthesis > transcriptional regulation > MYB  transcription factor superfamily > transcription factor (MYB-related)
Species: Coffea canephora
Database: MapMan bin assignment (PLAZA 5.0)
Identifier: 15.5.2.2
Parent bin: RNA biosynthesis > transcriptional regulation > MYB  transcription factor superfamily

Genes assigned to this bin (32):
Cc09_g09410 Cc01_g13880 Cc02_g09550 Cc02_g17450 Cc07_g16600 Cc04_g07490 Cc07_g12090 Cc02_g39130 Cc04_g13310 Cc05_g04960 Cc08_g10500 Cc07_g12100 Cc07_g18210 Cc02_g04800 Cc07_g12580 Cc07_g09640 Cc04_g12180 Cc07_g09560 Cc08_g12100 Cc04_g02580 Cc02_g06940 Cc07_g12570 Cc11_g00490 Cc06_g01610 Cc08_g01890
Cc06_g11200 Cc10_g15920 Cc04_g16110 Cc02_g11680 Cc11_g13920 Cc10_g02800 Cc10_g02730
